Membrane Lipid Metabolism in Streptomyces thermolilacinus SPC6
Subsystem of EMBL GEMs Streptomyces thermolilacinus SPC6, a genome-scale metabolic model of Streptomyces thermolilacinus SPC6. It holds 52 reactions and 33 genes.
The model file names no subsystems; reactions are grouped by the subsystem or pathway that their identifiers have in BiGG, VMH, KEGG or MetaCyc, so a group may be only a fragment of its pathway.

- Butanoyl-CoA + FAD ⇌ Crotonoyl-CoA + FADH2 in the cytosol. Acyl-CoA dehydrogenase (butanoyl-CoA) (EC 1.3.99.3), encoded by WP_023587613.1 or WP_023588356.1 or WP_023589932.1 or WP_023590584.1 or WP_023591167.1 or WP_023591168.1 or WP_023591241.1 or WP_028964436.1.
- (S)-3-Hydroxybutanoyl-CoA ⇌ Crotonoyl-CoA + H2O in the cytosol. 3-hydroxyacyl-CoA dehydratase (3-hydroxybutanoyl-CoA) (EC 4.2.1.55), encoded by WP_023586458.1 or WP_023590522.1 or WP_023590907.1 or WP_028963847.1 or WP_028963871.1.
- FAD + Hexanoyl-CoA (n-C6:0CoA) ⇌ FADH2 + Trans-Hex-2-enoyl-CoA in the cytosol. Acyl-CoA dehydrogenase (hexanoyl-CoA) (EC 1.3.99.3), encoded by WP_023587613.1 or WP_023588356.1 or WP_023589932.1 or WP_023590584.1 or WP_023591167.1 or WP_023591168.1 or WP_023591241.1 or WP_028964436.1.
- (S)-3-Hydroxyhexanoyl-CoA ⇌ H2O + Trans-Hex-2-enoyl-CoA in the cytosol. 3-hydroxyacyl-CoA dehydratase (3-hydroxyhexanoyl-CoA) (EC 4.2.1.74), encoded by WP_023586458.1 or WP_023590522.1 or WP_023590907.1 or WP_028963847.1 or WP_028963871.1.
- FAD + Octanoyl-CoA (n-C8:0CoA) ⇌ FADH2 + Trans-Oct-2-enoyl-CoA in the cytosol. Acyl-CoA dehydrogenase (octanoyl-CoA) (EC 1.3.99.3), encoded by WP_023587613.1 or WP_023588356.1 or WP_023589932.1 or WP_023590584.1 or WP_023591167.1 or WP_023591168.1 or WP_028964436.1.
- (S)-3-Hydroxyoctanoyl-CoA ⇌ H2O + Trans-Oct-2-enoyl-CoA in the cytosol. 3-hydroxyacyl-CoA dehydratase (3-hydroxyoctanoyl-CoA) (EC 4.2.1.74), encoded by WP_023586458.1 or WP_023590522.1 or WP_023590907.1 or WP_028963847.1 or WP_028963871.1.
- Dodecanoyl-CoA (n-C12:0CoA) + FAD → Trans-Dodec-2-enoyl-CoA + FADH2 in the cytosol. Acyl-CoA dehydrogenase (dodecanoyl-CoA) (EC 1.3.99.3), encoded by WP_023587613.1 or WP_023588356.1 or WP_023589932.1 or WP_023590584.1 or WP_023591167.1 or WP_023591168.1 or WP_028964436.1.
- (S)-3-Hydroxydodecanoyl-CoA ⇌ Trans-Dodec-2-enoyl-CoA + H2O in the cytosol. 3-hydroxyacyl-CoA dehydratase (3-hydroxydodecanoyl-CoA) (EC 4.2.1.74), encoded by WP_023586458.1 or WP_023590522.1 or WP_023590907.1 or WP_028963847.1.
- FAD + Tetradecanoyl-CoA (n-C14:0CoA) ⇌ FADH2 + Trans-Tetradec-2-enoyl-CoA in the cytosol. Acyl-CoA dehydrogenase (tetradecanoyl-CoA) (EC 1.3.99.3), encoded by WP_023587613.1 or WP_023588356.1 or WP_023589932.1 or WP_023590584.1 or WP_023591167.1 or WP_023591168.1 or WP_028964436.1.
- Tetradecenoyl-CoA (n-C14:1CoA) ⇌ Trans-Tetradec-2-enoyl-CoA in the cytosol. 3-cis-2-trans-enoyl-CoA isomerase (EC 5.3.3.8), encoded by WP_023586458.1 or WP_023590907.1 or WP_028963847.1.
- (S)-3-Hydroxytetradecanoyl-CoA ⇌ H2O + Trans-Tetradec-2-enoyl-CoA in the cytosol. 3-hydroxyacyl-CoA dehydratase (3-hydroxytetradecanoyl-CoA) (EC 4.2.1.74), encoded by WP_023586458.1 or WP_023590522.1 or WP_023590907.1 or WP_028963847.1 or WP_028963871.1.
- FAD + Stearoyl-CoA (n-C18:0CoA) ⇌ FADH2 + Trans-Octadec-2-enoyl-CoA in the cytosol. Acyl-CoA dehydrogenase (octadecanoyl-CoA), encoded by WP_023587613.1 or WP_023588356.1 or WP_023589932.1 or WP_023590584.1 or WP_023591167.1 or WP_023591168.1 or WP_028964436.1.
- Octadecenoyl-CoA (n-C18:1CoA) ⇌ Trans-Octadec-2-enoyl-CoA in the cytosol. 3-cis-2-trans-enoyl-CoA isomerase (EC 5.3.3.8), encoded by WP_023586458.1 or WP_023590907.1 or WP_028963847.1.
- (S)-3-Hydroxyoctadecanoyl-CoA ⇌ H2O + Trans-Octadec-2-enoyl-CoA in the cytosol. 3-hydroxyacyl-CoA dehydratase (3-hydroxyoctadecanoyl-CoA) (EC 4.2.1.134), encoded by WP_023586458.1 or WP_023590522.1 or WP_023590907.1 or WP_028963847.1.
- Hexadecenoyl-CoA (n-C16:1CoA) ⇌ Trans-Hexadec-2-enoyl-CoA in the cytosol. 3-cis-2-trans-enoyl-CoA isomerase (EC 5.3.3.8), encoded by WP_023586458.1 or WP_023590907.1 or WP_028963847.1.
- FAD + Palmitoyl-CoA (n-C16:0CoA) ⇌ FADH2 + Trans-Hexadec-2-enoyl-CoA in the cytosol. Acyl-CoA dehydrogenase (hexadecanoyl-CoA) (EC 1.3.99.3), encoded by WP_023587613.1 or WP_023588356.1 or WP_023589932.1 or WP_023590584.1 or WP_023591167.1 or WP_023591168.1 or WP_028964436.1.
- (S)-3-Hydroxyhexadecanoyl-CoA ⇌ H2O + Trans-Hexadec-2-enoyl-CoA in the cytosol. 3-hydroxyacyl-CoA dehydratase (3-hydroxyhexadecanoyl-CoA) (EC 4.2.1.74), encoded by WP_023586458.1 or WP_023590522.1 or WP_023590907.1 or WP_028963847.1 or WP_028963871.1.
- 2 Acetyl-CoA ⇌ Acetoacetyl-CoA + CoA in the cytosol. Acetyl-CoA C-acetyltransferase (EC 2.3.1.9), encoded by WP_023586506.1 or WP_023590523.1 or WP_023591092.1.
- Acetoacetyl-CoA + H+ + NADH ⇌ (S)-3-Hydroxybutanoyl-CoA + NAD+ in the cytosol. 3-hydroxyacyl-CoA dehydrogenase (acetoacetyl-CoA) (EC 1.1.1.35), encoded by WP_023590522.1 or WP_023590793.1 or WP_028963802.1.
- (S)-3-Hydroxybutanoyl-CoA + NAD+ → Acetoacetyl-CoA + H+ + NADH in the cytosol. 3-hydroxyacyl-CoA dehydrogenase (acetoacetyl-CoA) (EC 1.1.1.35), encoded by WP_023590522.1 or WP_028964738.1.
- Acetoacetyl-CoA + CoA → 2 Acetyl-CoA in the cytosol. 3-ketoacyl-CoA thiolase (EC 2.3.1.9), encoded by WP_023588312.1 or WP_023590523.1.
- Acetyl-CoA + Butanoyl-CoA ⇌ 3-Oxohexanoyl-CoA + CoA in the cytosol. Acetyl-CoA C-acyltransferase (butanoyl-CoA) (r) (EC 2.3.1.9), encoded by WP_023588312.1 or WP_023590523.1.
- 3-Oxohexanoyl-CoA + H+ + NADH ⇌ (S)-3-Hydroxyhexanoyl-CoA + NAD+ in the cytosol. 3-hydroxyacyl-CoA dehydrogenase (3-oxohexanoyl-CoA) (EC 1.1.1.35), encoded by WP_023590522.1 or WP_023590793.1 or WP_028963802.1.
- (S)-3-Hydroxyhexanoyl-CoA + NAD+ → 3-Oxohexanoyl-CoA + H+ + NADH in the cytosol. 3-hydroxyacyl-CoA dehydrogenase (3-oxohexanoyl-CoA) (EC 1.1.1.35), encoded by WP_023590522.1 or WP_028964738.1.
- Acetyl-CoA + Hexanoyl-CoA (n-C6:0CoA) ⇌ 3-Oxooctanoyl-CoA + CoA in the cytosol. Acetyl-CoA C-acyltransferase (hexanoyl-CoA) (r) (EC 2.3.1.9), encoded by WP_023588312.1 or WP_023590523.1.
- 3-Oxooctanoyl-CoA + H+ + NADH ⇌ (S)-3-Hydroxyoctanoyl-CoA + NAD+ in the cytosol. 3-hydroxyacyl-CoA dehydrogenase (3-oxooctanoyl-CoA) (EC 1.1.1.35), encoded by WP_023590522.1 or WP_023590793.1 or WP_028963802.1.
- (S)-3-Hydroxyoctanoyl-CoA + NAD+ → 3-Oxooctanoyl-CoA + H+ + NADH in the cytosol. 3-hydroxyacyl-CoA dehydrogenase (3-oxooctanoyl-CoA) (EC 1.1.1.35), encoded by WP_023590522.1 or WP_028964738.1.
- Acetyl-CoA + Octanoyl-CoA (n-C8:0CoA) ⇌ 3-Oxodecanoyl-CoA + CoA in the cytosol. Acetyl-CoA C-acyltransferase (octanoyl-CoA) (r) (EC 2.3.1.9), encoded by WP_023588312.1 or WP_023590523.1.
- 3-Oxodecanoyl-CoA + H+ + NADH ⇌ (S)-3-Hydroxydecanoyl-CoA + NAD+ in the cytosol. 3-hydroxyacyl-CoA dehydrogenase (3-oxodecanoyl-CoA) (EC 1.1.1.35), encoded by WP_023590522.1 or WP_023590793.1 or WP_028963802.1.
- (S)-3-Hydroxydecanoyl-CoA ⇌ Trans-Dec-2-enoyl-CoA + H2O in the cytosol. 3-hydroxyacyl-CoA dehydratase (3-hydroxydecanoyl-CoA) (EC 4.2.1.74), encoded by WP_023586458.1 or WP_023590522.1 or WP_023590907.1 or WP_028963847.1 or WP_028963871.1.
- Decanoyl-CoA (n-C10:0CoA) + FAD ⇌ Trans-Dec-2-enoyl-CoA + FADH2 in the cytosol. Acyl-CoA dehydrogenase (decanoyl-CoA) (EC 1.3.99.3), encoded by WP_023587613.1 or WP_023588356.1 or WP_023589932.1 or WP_023590584.1 or WP_023591167.1 or WP_023591168.1 or WP_028964436.1.
- (S)-3-Hydroxydecanoyl-CoA + NAD+ → 3-Oxodecanoyl-CoA + H+ + NADH in the cytosol. 3-hydroxyacyl-CoA dehydrogenase (3-oxodecanoyl-CoA) (EC 1.1.1.35), encoded by WP_023590522.1 or WP_028964738.1.
- Acetyl-CoA + Dodecanoyl-CoA (n-C12:0CoA) ⇌ 3-Oxotetradecanoyl-CoA + CoA in the cytosol. Acetyl-CoA C-acyltransferase (dodecanoyl-CoA) (r) (EC 2.3.1.9), encoded by WP_023590523.1.
- 3-Oxotetradecanoyl-CoA + H+ + NADH ⇌ (S)-3-Hydroxytetradecanoyl-CoA + NAD+ in the cytosol. 3-hydroxyacyl-CoA dehydrogenase (3-oxotetradecanoyl-CoA) (EC 1.1.1.35), encoded by WP_023590522.1 or WP_023590793.1 or WP_028963802.1.
- (S)-3-Hydroxytetradecanoyl-CoA + NAD+ → 3-Oxotetradecanoyl-CoA + H+ + NADH in the cytosol. 3-hydroxyacyl-CoA dehydrogenase (3-oxotetradecanoyl-CoA) (EC 1.1.1.35), encoded by WP_023590522.1 or WP_028964738.1.
- Acetyl-CoA + Tetradecanoyl-CoA (n-C14:0CoA) ⇌ 3-Oxohexadecanoyl-CoA + CoA in the cytosol. Acetyl-CoA C-acyltransferase (tetradecanoyl-CoA) (r) (EC 2.3.1.9), encoded by WP_023588312.1 or WP_023590523.1.
- 3-Oxohexadecanoyl-CoA + H+ + NADH ⇌ (S)-3-Hydroxyhexadecanoyl-CoA + NAD+ in the cytosol. 3-hydroxyacyl-CoA dehydrogenase (3-oxohexadecanoyl-CoA) (EC 1.1.1.35), encoded by WP_023590522.1 or WP_023590793.1 or WP_028963802.1.
- (S)-3-Hydroxyhexadecanoyl-CoA + NAD+ → 3-Oxohexadecanoyl-CoA + H+ + NADH in the cytosol. 3-hydroxyacyl-CoA dehydrogenase (3-oxohexadecanoyl-CoA) (EC 1.1.1.35), encoded by WP_023590522.1 or WP_028964738.1.
- 3-Oxooctadecanoyl-CoA + CoA ⇌ Acetyl-CoA + Palmitoyl-CoA (n-C16:0CoA) in the cytosol. Acetyl-CoA acyltransferase (hexadecanoyl-CoA), (r), encoded by WP_023588312.1 or WP_023590523.1.
- Acetyl-CoA + ATP + Bicarbonate → ADP + H+ + Malonyl-CoA + Phosphate in the cytosol. Acetyl-CoA carboxylase (EC 6.4.1.2), encoded by WP_023586836.1 and WP_051203854.1.
- Acyl carrier protein + Malonyl-CoA ⇌ CoA + Malonyl-[acyl-carrier protein] in the cytosol. Malonyl-CoA-ACP transacylase (EC 2.3.1.86), encoded by WP_023588871.1 or (WP_023587080.1 and WP_023590501.1).
- Acetoacetyl-ACP + 19 H+ + 6 Malonyl-[acyl-carrier protein] + 13 NADPH → 6 Acyl carrier protein + 6 CO2 + 7 H2O + Cis-hexadec-9-enoyl-[acyl-carrier protein] (n-C16:1) + 13 NADP+ in the cytosol. Fatty acid biosynthesis (n-C16:1), no gene assigned.
- Acyl carrier protein + Acetyl-CoA ⇌ Acetyl-ACP + CoA in the cytosol. Acetyl-CoA ACP transacylase (EC 2.3.1.86), encoded by WP_023588868.1 or WP_028964851.1 or (WP_023587080.1 and WP_023590501.1) or (WP_023588869.1 and WP_028964851.1) or (WP_023589770.1 and WP_028964851.1).
- Acetyl-ACP + H+ + Malonyl-[acyl-carrier protein] → Acyl carrier protein + Acetoacetyl-ACP + CO2 in the cytosol. Beta-ketoacyl-ACP synthase (EC 2.3.1.86), encoded by WP_023588868.1 or WP_028964851.1 or WP_079147614.1 or (WP_023588868.1 and WP_028964851.1).
- Acetyl-CoA + H+ + Malonyl-[acyl-carrier protein] → Acetoacetyl-ACP + CO2 + CoA in the cytosol. Beta-ketoacyl-ACP synthase (2) (EC 2.3.1.180), encoded by WP_023588868.1 or WP_028964851.1 or (WP_023588868.1 and WP_028964851.1).
- Dodecanoyl-ACP (n-C12:0ACP) + 2 H+ + Malonyl-[acyl-carrier protein] + NADPH → (R)-3-Hydroxytetradecanoyl-[acyl-carrier protein] + Acyl carrier protein + CO2 + NADP+ in the cytosol. 3-hydroxy-myristoyl-ACP synthesis, encoded by (WP_023588868.1 and WP_023589824.1) or (WP_023586056.1 and WP_023588868.1 and WP_028964851.1) or (WP_023588868.1 and WP_028964448.1 and WP_028964851.1).
- H+ + Malonyl-[acyl-carrier protein] → Acetyl-ACP + CO2 in the cytosol. Malonyl-ACP decarboxylase (EC 4.1.1.87), encoded by WP_023588868.1 or WP_028964851.1.
- 3-Oxododecanoyl-CoA + CoA → Acetyl-CoA + Decanoyl-CoA (n-C10:0CoA) in the cytosol. Acetyl-CoA C-acyltransferase (decanoyl-CoA) (r) (EC 2.3.1.9), encoded by WP_023590523.1.
- 3-Oxododecanoyl-CoA + H+ + NADH ⇌ (S)-3-Hydroxydodecanoyl-CoA + NAD+ in the cytosol. 3-hydroxyacyl-CoA dehydrogenase (3-oxododecanoyl-CoA) (EC 1.1.1.35), encoded by WP_023590522.1 or WP_023590793.1 or WP_028963802.1.
- (S)-3-Hydroxydodecanoyl-CoA + NAD+ → 3-Oxododecanoyl-CoA + H+ + NADH in the cytosol. 3-hydroxyacyl-CoA dehydrogenase (3-oxododecanoyl-CoA) (EC 1.1.1.35), encoded by WP_023590522.1 or WP_028964738.1.
- 3-Oxooctadecanoyl-CoA + H+ + NADH ⇌ (S)-3-Hydroxyoctadecanoyl-CoA + NAD+ in the cytosol. 3-hydroxyacyl-CoA dehydrogenase (3-oxooctadecanoyl-CoA), peroxisomal (EC 1.1.1.35), encoded by WP_023590522.1 or WP_023590793.1 or WP_028963802.1.
- (S)-3-Hydroxyoctadecanoyl-CoA + NAD+ → 3-Oxooctadecanoyl-CoA + H+ + NADH in the cytosol. 3-hydroxyacyl-CoA dehydrogenase (3-oxooctadecanoyl-CoA) (EC 1.1.1.35), encoded by WP_023590522.1.

Genes: WP_023586506.1, WP_023590523.1, WP_023591092.1, WP_023588312.1, WP_023586836.1, WP_051203854.1, WP_023587613.1, WP_023588356.1, WP_023589932.1, WP_023590584.1, WP_023591167.1, WP_023591168.1, WP_023591241.1, WP_028964436.1, WP_023588868.1, WP_028964851.1, WP_023587080.1, WP_023590501.1, WP_023588869.1, WP_023589770.1, WP_023586458.1, WP_023590907.1, WP_028963847.1, WP_023590522.1, WP_028963871.1, WP_023590793.1, WP_028963802.1, WP_028964738.1, WP_079147614.1, WP_023589824.1, WP_023586056.1, WP_028964448.1, WP_023588871.1